A KEGG organism pathway
Organism: Nanobdella aerobiophila (Prokaryotes > Archaea > Nanobdellota > Nanobdella)
Projected from a reference pathway through KEGG orthologs, so not all of it need apply to this organism.
Only part of this genome's gene assignments is listed here.

Genes
  MJ1_0145: superoxide dismutase, Fe-Mn family [K04564; EC 1.15.1.1]

This pathway is Peroxisome - Nanobdella aerobiophila.
KEGG pathway naer04146
Class: Cellular Processes > Transport and catabolism
